A pathway in Bos taurus.

Interactions (the order is not curated; it follows the arrows of the diagram):
1. Lysophosphatidic Acid leads to (S1PR2, S1PR3, S1PR1, LPAR1, S1PR4)
2. Cannabinoid leads to (CNR2, CNR1)
3. Melatonin leads to (MTNR1A, GPR50, MTNR1B)
4. Prostanoids leads to (PTGER1, PTGER2, PTGER4, TBXA2R, PTGIR, PTGDR, PTGER3, PTGFR)
5. MTNR1A leads to [Gi Pathway]
6. PTGDR leads to [Gq/G11 Pathway]
7. CNR1 leads to [Gi Pathway]
8. PTAFR leads to [Gq/G11 Pathway]
9. GPR50 leads to [Gi Pathway]
10. PTGER2 leads to [Gq/G11 Pathway]
11. PTGER3 leads to [Gi Pathway]
12. PTGER4 leads to [Gq/G11 Pathway]
13. PTGFR leads to [Gq/G11 Pathway]
14. TBXA2R leads to [Gq/G11 Pathway]

Genes and proteins (19): MTNR1A, CNR2, GPR50, PTGER1, PTGER2, S1PR2, PTGER4, S1PR3, S1PR1, CNR1, TBXA2R, PTAFR, LPAR1, PTGIR, PTGDR, PTGER3, S1PR4, MTNR1B, PTGFR

Metabolites: Lysophosphatidic Acid (Wikidata Q2823281), Prostanoids (CHEBI:26347), Cannabinoid (CHEBI:67194), Melatonin (CHEBI:16796)

Pathway name: Small ligand GPCRs
Bos taurus pathway, WikiPathways WP247
This pathway was inferred from Homo sapiens pathway WP247.gpml (WP247_r137427) with a 100.0% conversion rate.
Classified as: G protein mediated signaling pathway

G protein–coupled receptors (GPCRs) which are also known as seven-(pass)-transmembrane domain receptors, 7TM receptors, heptahelical receptors, serpentine receptor, and G protein–linked receptors (GPLR), constitute a large protein family of receptors that detect molecules outside the cell and activate internal signal transduction pathways and, ultimately, cellular responses. Coupling with G proteins, they are called seven-transmembrane receptors because they pass through the cell membrane seven times. Source: Wikipedia

These small ligand receptors are part of the Rhodopsin-like family of GPCRs. Source: Wikipedia

Linked pathways: Gi Pathway; Gq/G11 Pathway
Diagram labels: Platelet Activating